Spermidine biosynthesis in Dyella psychrodurans

Class: Amine and polyamine biosynthesis. Proteins placed by automatic annotation (unreviewed entries).

Sub-pathway: spermidine from putrescine
Step 1 of 1: spermidine synthase (EC 2.5.1.16). Genes: speE (DWU99_16750, A0A370WZE5)
  S-adenosyl 3-(methylsulfanyl)propylamine + putrescine = S-methyl-5'-thioadenosine + spermidine + H(+) [RHEA:12721]
